Organism: Ancylostoma caninum. Proteins placed by automatic annotation (unreviewed entries).

Member: tetrahydrofolate synthase (EC 6.3.2.17). Genes: ANCCAN_28088 (A0A368F2B8)
  (6S)-5,6,7,8-tetrahydrofolyl-(gamma-L-Glu)(n) + L-glutamate + ATP = (6S)-5,6,7,8-tetrahydrofolyl-(gamma-L-Glu)(n+1) + ADP + phosphate + H(+) [RHEA:10580]
Other members. Genes: ANCCAN_30685 (A0A368EWI5)

Pathway: tetrahydrofolylpolyglutamate biosynthesis (cofactor biosynthesis) in Ancylostoma caninum.
